A KEGG organism pathway
Organism: Alloactinosynnema sp. L-07 (Prokaryotes > Bacteria > Actinomycetota > Alloactinosynnema)
Genes are placed on KEGG's reference pathway by orthology. The organism may not use every step.

Reaction sequence 1:
1. L-Glutamate => gamma-L-Glutamyl-L-cysteine. ATP + L-Glutamate + L-Cysteine <=> ADP + Orthophosphate + gamma-L-Glutamyl-L-cysteine (R00894, EC 6.3.2.2). Catalysed by glutamate---cysteine ligase: CRK56187, CRK57355; glutamate---cysteine ligase / carboxylate-amine ligase: CRK56071.
2. gamma-L-Glutamyl-L-cysteine => Glutathione. ATP + gamma-L-Glutamyl-L-cysteine + Glycine <=> ADP + Orthophosphate + Glutathione (R00497, EC 6.3.2.3). Catalysed by glutathione synthase: CRK57354.

Further reactions:
* 5-Oxoproline => L-Glutamate. ATP + 5-Oxoproline + 2 H2O <=> ADP + Orthophosphate + L-Glutamate (R00251, EC 3.5.2.9). Catalysed by 5-oxoprolinase (ATP-hydrolysing) subunit A: CRK58632.
* Glutathione => Cys-Gly + L-Glutamate. Glutathione + H2O <=> Cys-Gly + L-Glutamate (R00494, EC 3.4.19.13). Catalysed by gamma-glutamyltranspeptidase / glutathione hydrolase: CRK58104, CRK59121.
* Cys-Gly => Glycine + L-Cysteine. Cys-Gly + H2O <=> L-Cysteine + Glycine (R00899, EC 3.4.11.1, 3.4.11.2). Catalysed by leucyl aminopeptidase: CRK55662, CRK61708; aminopeptidase N: CRK55370.
* Glutathione + L-Amino acid => (5-L-Glutamyl)-L-amino acid + Cys-Gly. Glutathione + L-Amino acid <=> Cys-Gly + (5-L-Glutamyl)-L-amino acid (R01262, EC 2.3.2.2). Catalysed by gamma-glutamyltranspeptidase / glutathione hydrolase: CRK58104, CRK59121.
* R-S-Glutathione => R-S-Cysteinylglycine + L-Glutamate. R-S-Glutathione + H2O <=> R-S-Cysteinylglycine + L-Glutamate (R03916, EC 2.3.2.2). Catalysed by gamma-glutamyltranspeptidase / glutathione hydrolase: CRK58104, CRK59121.
* R-S-Cysteinylglycine => S-Substituted L-cysteine + Glycine. R-S-Cysteinylglycine + H2O <=> S-Substituted L-cysteine + Glycine (R04951, EC 3.4.11.1, 3.4.11.2). Catalysed by leucyl aminopeptidase: CRK55662, CRK61708; aminopeptidase N: CRK55370.
* NADP+ => NADPH. Isocitrate + NADP+ <=> 2-Oxoglutarate + CO2 + NADPH + H+ (R00267, EC 1.1.1.42). Catalysed by isocitrate dehydrogenase: CRK59878.
* NADP+ => NADPH. 6-Phospho-D-gluconate + NADP+ <=> D-Ribulose 5-phosphate + CO2 + NADPH + H+ (R01528, EC 1.1.1.44). Catalysed by 6-phosphogluconate dehydrogenase: CRK60716.
* NADP+ => NADPH. beta-D-Glucose 6-phosphate + NADP+ <=> D-Glucono-1,5-lactone 6-phosphate + NADPH + H+ (R02736, EC 1.1.1.363, 1.1.1.49). Catalysed by glucose-6-phosphate 1-dehydrogenase: CRK56330, CRK57374.
* L-Ornithine => Putrescine. L-Ornithine <=> Putrescine + CO2 (R00670, EC 4.1.1.17). Catalysed by ornithine decarboxylase: CRK58340.
* Putrescine => Spermidine. S-Adenosylmethioninamine + Putrescine <=> 5'-Methylthioadenosine + Spermidine (R01920, EC 2.5.1.16). Catalysed by spermidine synthase: CRK58342.
* Cadaverine => Aminopropylcadaverine. S-Adenosylmethioninamine + Cadaverine <=> 5'-Methylthioadenosine + Aminopropylcadaverine (R08359, EC 2.5.1.16). Catalysed by spermidine synthase: CRK58342.

This pathway is Glutathione metabolism - Alloactinosynnema sp. L-07.
KEGG pathway alo00480
Class: Metabolism > Metabolism of other amino acids

Modules complete in this genome:
* Glutathione biosynthesis, glutamate => glutathione (M00118)
